Selenocompound metabolism - Sulfuritalea hydrogenivorans
KEGG pathway shd00450
Organism: Sulfuritalea hydrogenivorans (Prokaryotes > Bacteria > Betaproteobacteria > Sulfuritalea)
Derived from the reference map by orthology, which does not show that the pathway is active here.
Class: Metabolism > Metabolism of other amino acids

Reactions
  Hydrogen selenide => Selenophosphoric acid. ATP + Hydrogen selenide + H2O <=> AMP + Selenophosphoric acid + Orthophosphate (R03595, EC 2.7.9.3). Catalysed by selenide, water dikinase: selD (SUTH_02209).
  L-Seryl-tRNA(Sec) + Selenophosphoric acid => L-Selenocysteinyl-tRNA(Sec). L-Seryl-tRNA(Sec) + Selenophosphoric acid <=> L-Selenocysteinyl-tRNA(Sec) + Orthophosphate (R08219, EC 2.9.1.1). Catalysed by L-seryl-tRNA(Ser) seleniumtransferase: SUTH_00206.
  Selenate => Adenylyl selenate. ATP + Selenate <=> Diphosphate + Adenylyl selenate (R04929, EC 2.7.7.4). Catalysed by sulfate adenylyltransferase subunit 1: sat (SUTH_00685); sulfate adenylyltransferase subunit 2: SUTH_00686; sulfate adenylyltransferase: sat (SUTH_02773).
  L-Selenocystathionine => Selenohomocysteine. L-Selenocystathionine + H2O <=> Selenohomocysteine + Ammonia + Pyruvate (R04941, EC 4.4.1.13). Catalysed by cysteine-S-conjugate beta-lyase: SUTH_03578.
  Selenohomocysteine => L-Selenomethionine. Selenohomocysteine + 5-Methyltetrahydropteroyltri-L-glutamate <=> L-Selenomethionine + Tetrahydropteroyltri-L-glutamate (R09365, EC 2.1.1.13). Catalysed by 5-methyltetrahydrofolate--homocysteine methyltransferase: SUTH_03566.
  L-Selenomethionine => Selenomethionyl-tRNA(Met). ATP + L-Selenomethionine + tRNA(Met) <=> AMP + Diphosphate + Selenomethionyl-tRNA(Met) (R04773, EC 6.1.1.10). Catalysed by methionyl-tRNA synthetase: SUTH_03191.
  Selenite => Hydrogen selenide. Hydrogen selenide + 3 NADP+ + 3 H2O <=> Selenite + 3 NADPH + 5 H+ (R03596, EC 1.8.1.9). Catalysed by thioredoxin reductase (NADPH): trxB2 (SUTH_00873).
  Methylselenic acid => Methaneselenol. 2 NADPH + 2 H+ + Methylselenic acid <=> 2 NADP+ + 2 H2O + Methaneselenol (R09372, EC 1.8.1.9). Catalysed by thioredoxin reductase (NADPH): trxB2.
